RNA processing > pre-mRNA splicing > spliceosome-associated non-snRNP MOS4-associated complex (MAC) > associated components > component Bud13
Amborella trichopoda, MapMan bin assignment (PLAZA 5.0)

Identifier: 16.2.5.2.10
Parent bin: RNA processing > pre-mRNA splicing > spliceosome-associated non-snRNP MOS4-associated complex (MAC) > associated components

Genes assigned to this bin (1):
- ATR0665G406
